Retinol metabolism - Octopus bimaculoides (California two-spot octopus)
KEGG pathway obi00830
Organism: Octopus bimaculoides (California two-spot octopus) (Eukaryotes > Animals > other Protostomes > Mollusks)
Projected from a reference pathway through KEGG orthologs, so not all of it need apply to this organism.
Class: Metabolism > Metabolism of cofactors and vitamins

Reactions:
* Retinal => Retinoate. Retinal + NAD+ + H2O <=> Retinoate + NADH + H+ (R02123, EC 1.2.1.36). Catalysed by retinal dehydrogenase: 106870422, 106870426.
* Retinoate => all-trans-Retinoyl-beta-glucuronide. Retinoate + UDP-glucuronate <=> all-trans-Retinoyl-beta-glucuronide + UDP (R02902, EC 2.4.1.17). Catalysed by glucuronosyltransferase: 106874261, 106874262, 106873623, 106873625.
* Retinoate => all-trans-18-Hydroxyretinoic acid. Retinoate + [Reduced NADPH---hemoprotein reductase] + Oxygen <=> all-trans-18-Hydroxyretinoic acid + [Oxidized NADPH---hemoprotein reductase] + H2O (R08390, EC 1.14.14.1). Catalysed by cytochrome P450 family 3 subfamily A: 106870822.
* Retinoate => all-trans-5,6-Epoxyretinoic acid. Retinoate + NADPH + H+ + Oxygen <=> all-trans-5,6-Epoxyretinoic acid + NADP+ + H2O (R08391, EC 1.14.14.1). Catalysed by cytochrome P450 family 3 subfamily A: 106870822.
* Retinoate => all-trans-4-Hydroxyretinoic acid. Retinoate + [Reduced NADPH---hemoprotein reductase] + Oxygen <=> all-trans-4-Hydroxyretinoic acid + [Oxidized NADPH---hemoprotein reductase] + H2O (R08392, EC 1.14.14.1). Catalysed by cytochrome P450 family 3 subfamily A: 106870822.
* 11-cis-Retinol => 11-cis-Retinyl palmitate. Palmitoyl-CoA + 11-cis-Retinol <=> CoA + 11-cis-Retinyl palmitate (R08381, EC 2.3.1.76). Catalysed by diacylglycerol O-acyltransferase 1: 106869194.
* 9-cis-Retinal => 9-cis-Retinoic acid. 9-cis-Retinal + NAD+ + H2O <=> 9-cis-Retinoic acid + NADH + H+ (R08385, EC 1.2.1.36). Catalysed by retinal dehydrogenase: 106870422, 106870426.
* 9-cis-Retinol <=> 9-cis-Retinal. 9-cis-Retinol + NADP+ <=> 9-cis-Retinal + NADPH + H+ (R08383, EC 1.1.1.-). Catalysed by dehydrogenase/reductase SDR family member 4: 106874370; retinol dehydrogenase 12: 106874866, 106883220, 106879995, 106878107, 106876816, 106880895, 106878447, 106875398, 106869500, 106869998.
* Retinol <=> Retinal. Retinol + NAD+ <=> Retinal + NADH + H+ (R02124, EC 1.1.1.1, 1.1.1.105). Catalysed by S-(hydroxymethyl)glutathione dehydrogenase / alcohol dehydrogenase: 106880206; 17beta-estradiol 17-dehydrogenase / all-trans-retinol dehydrogenase (NAD+) / 3alpha(17beta)-hydroxysteroid dehydrogenase (NAD+): 106873408; all-trans-retinol dehydrogenase (NAD+): 106884518, 106882308, 106880148.
* Retinol => Retinyl ester. Acyl-CoA + Retinol <=> CoA + Retinyl ester (R02366, EC 2.3.1.76). Catalysed by diacylglycerol O-acyltransferase 1: 106869194.
* Retinyl ester => Retinol. Retinyl palmitate + H2O <=> Retinol + Hexadecanoic acid (R02368, EC 3.1.1.-). Catalysed by patatin-like phospholipase domain-containing protein 4: 106877734.
* Retinol <=> Retinyl palmitate. Palmitoyl-CoA + Retinol <=> CoA + Retinyl palmitate (R02367, EC 2.3.1.76). Catalysed by diacylglycerol O-acyltransferase 1: 106869194.
* Retinol <=> Retinal. Retinol + NADP+ <=> Retinal + NADPH + H+ (R08379, EC 1.1.1.300). Catalysed by short-chain dehydrogenase/reductase 3: 106870606; dehydrogenase/reductase SDR family member 4: 106874370; retinol dehydrogenase 12: 106874866, 106883220, 106879995, 106878107, 106876816, 106880895, 106878447, 106875398, 106869500, 106869998; retinol dehydrogenase 13: 106867927.
